# Selenocompound metabolism - Streptomyces deccanensis
KEGG pathway sdec00450
Organism: Streptomyces deccanensis (Prokaryotes > Bacteria > Actinomycetota > Streptomyces)
Projected from a reference pathway through KEGG orthologs, so not all of it need apply to this organism.
Class: Metabolism > Metabolism of other amino acids

[Reactions]
- L-Selenocysteine => L-Alanine + Hydrogen selenide. L-Selenocysteine + Reduced acceptor <=> Hydrogen selenide + L-Alanine + Acceptor (R03599, EC 4.4.1.16). Catalysed by cysteine desulfurase / selenocysteine lyase: L3078_11205, L3078_36460.
- Selenate => Adenylyl selenate. ATP + Selenate <=> Diphosphate + Adenylyl selenate (R04929, EC 2.7.7.4). Catalysed by sulfate adenylyltransferase subunit 1: L3078_35730; sulfate adenylyltransferase subunit 2: cysD (L3078_35735).
- Se-Methyl-L-selenocysteine => Methaneselenol. Se-Methyl-L-selenocysteine + H2O <=> Pyruvate + Ammonia + Methaneselenol (R09366, EC 4.4.1.1). Catalysed by cystathionine gamma-lyase: L3078_22805.
- L-Selenocysteine => L-Selenocystathionine. O-Phosphorylhomoserine + L-Selenocysteine <=> L-Selenocystathionine + Orthophosphate (R04944, EC 2.5.1.48). Catalysed by cystathionine gamma-synthase: L3078_29405.
- Selenohomocysteine => L-Selenomethionine. Selenohomocysteine + 5-Methyltetrahydropteroyltri-L-glutamate <=> L-Selenomethionine + Tetrahydropteroyltri-L-glutamate (R09365, EC 2.1.1.13). Catalysed by 5-methyltetrahydrofolate--homocysteine methyltransferase: metH (L3078_09415).
- L-Selenomethionine => Methaneselenol. L-Selenomethionine + H2O <=> Methaneselenol + Ammonia + 2-Oxobutanoate (R04770, EC 4.4.1.1, 4.4.1.11). Catalysed by cystathionine gamma-lyase: L3078_22805; methionine-gamma-lyase: L3078_07495.
- L-Selenomethionine => Selenomethionyl-tRNA(Met). ATP + L-Selenomethionine + tRNA(Met) <=> AMP + Diphosphate + Selenomethionyl-tRNA(Met) (R04773, EC 6.1.1.10). Catalysed by methionyl-tRNA synthetase: metG (L3078_23490).
- L-Selenocysteine => L-Selenocystathionine. O-Succinyl-L-homoserine + L-Selenocysteine <=> L-Selenocystathionine + Succinate (R04946, EC 2.5.1.48). Catalysed by cystathionine gamma-synthase: L3078_29405.
- Selenite => Hydrogen selenide. Hydrogen selenide + 3 NADP+ + 3 H2O <=> Selenite + 3 NADPH + 5 H+ (R03596, EC 1.8.1.9). Catalysed by thioredoxin reductase (NADPH): trxB (L3078_21790), trxB (L3078_22950), L3078_41710, L3078_00600.
- Methylselenic acid => Methaneselenol. 2 NADPH + 2 H+ + Methylselenic acid <=> 2 NADP+ + 2 H2O + Methaneselenol (R09372, EC 1.8.1.9). Catalysed by thioredoxin reductase (NADPH): trxB, L3078_41710, L3078_00600.
